# A6JE88
Organism: Rattus norvegicus (translated from human by orthology)
Evidence: text mining, prediction, high-throughput screens or automatic expansion of pathway diagrams; not curated as such by hand
Identifier: A6JE88

Text-mined or predicted regulation:
1. Transcription factors without a cited paper, each regulates transcription of A6JE88: A0A8I5ZMQ8, A6KC47, Esr1, Foxa1, Gata3, Tal1, Tfap2c [PAZAR, DoRothEA confidence D]